Quorum sensing - Marinomonas posidonica
KEGG pathway mpc02024
Organism: Marinomonas posidonica (Prokaryotes > Bacteria > other Gammaproteobacteria > Marinomonas)
The steps and any description are KEGG's general ones. This genome's genes are matched to them by orthology.
Only part of this genome's gene assignments is listed here.
Class: Cellular Processes > Cellular community - prokaryotes

Quorum sensing (QS) is a regulatory system that allows bacteria to share information about cell density and adjust gene expression accordingly. All QS bacteria produce and release chemical signal molecules called autoinducers (AIs) that increase in concentration as a function of cell density. The most commonly studied AIs belong to one of the following three categories: acylated homoserine lactones, also referred to as AI-1, used by Gram-negative bacteria; peptide signals, used by Gram-positive bacteria; and AI-2, used by both Gram-negative and Gram-positive bacteria. QS can be divided into at least 4 steps: production of AIs by the bacterial cell; release of AIs, either actively or passively, into the surrounding environment; recognition of AIs by specific receptors; and leading to changes in gene regulation once they exceed a threshold concentration. The processes controlled by QS include virulence, competence, conjugation, antibiotic production, motility, sporulation, and biofilm formation.

Genes
- Mar181_3010: glutamine amidotransferase of anthranilate synthase [K01658; EC 4.1.3.27]
- Mar181_2197: Long-chain-fatty-acid--CoA ligase [K01897; EC 6.2.1.3]
- Mar181_2311: ABC transporter related protein [K01995]
- Mar181_2974: Monosaccharide-transporting ATPase [K01995]
- Mar181_2310: ABC transporter related protein [K01996]
- Mar181_2973: Fe(3+)-transporting ATPase [K01996]
- Mar181_2309: ABC-type transporter, integral membrane subunit [K01997]
- Mar181_2976: ABC-type transporter, integral membrane subunit [K01997]
- Mar181_2308: ABC-type transporter, integral membrane subunit [K01998]
- Mar181_2975: ABC-type transporter, integral membrane subunit [K01998]
- Mar181_2312: putative branched-chain amino acid ABC transporter, substrate-binding protein [K01999]
- Mar181_2977: Extracellular ligand-binding receptor [K01999]
- Mar181_1491: Nickel-transporting ATPase., Fe(3+)-transporting ATPase [K02031]
- Mar181_1918: ABC transporter related protein [K02031]
- Mar181_2129: oligopeptide\/dipeptide ABC transporter, ATPase subunit [K02031]
- Mar181_3243: oligopeptide\/dipeptide ABC transporter, ATPase subunit [K02031]
- Mar181_3376: Nickel-transporting ATPase [K02031]
- Mar181_2130: oligopeptide\/dipeptide ABC transporter, ATPase subunit [K02032]
- Mar181_3242: Nickel-transporting ATPase [K02032]
- Mar181_3375: Nickel-transporting ATPase [K02032]
- Mar181_1489: ABC-type transporter, integral membrane subunit [K02033]
- Mar181_1920: ABC-type transporter, integral membrane subunit [K02033]
- Mar181_2127: ABC-type transporter, integral membrane subunit [K02033]
- Mar181_3245: ABC-type transporter, integral membrane subunit [K02033]
- Mar181_3378: ABC-type transporter, integral membrane subunit [K02033]
- Mar181_1490: ABC-type transporter, integral membrane subunit [K02034]
- Mar181_1919: ABC-type transporter, integral membrane subunit [K02034]
- Mar181_2128: ABC-type transporter, integral membrane subunit [K02034]
- Mar181_3244: ABC-type transporter, integral membrane subunit [K02034]
- Mar181_3377: ABC-type transporter, integral membrane subunit [K02034]
- Mar181_1488: ABC-type transporter, periplasmic subunit [K02035]
- Mar181_1921: ABC-type transporter, periplasmic subunit [K02035]
- Mar181_2126: ABC-type transporter, periplasmic subunit [K02035]
- Mar181_3246: ABC-type transporter, periplasmic subunit [K02035]
- Mar181_3379: ABC-type transporter, periplasmic subunit [K02035]
- Mar181_1380: spermidine\/putrescine ABC transporter ATPase subunit [K02052]
- Mar181_1807: Polyamine-transporting ATPase [K02052]
- Mar181_1378: ABC-type transporter, integral membrane subunit [K02053]
- Mar181_1810: ABC-type transporter, integral membrane subunit [K02053]
- Mar181_1379: ABC-type transporter, integral membrane subunit [K02054]
- Mar181_1809: ABC-type transporter, integral membrane subunit [K02054]
- Mar181_1381: extracellular solute-binding protein family 1 [K02055]
- Mar181_1808: spermidine\/putrescine transport system substrate-binding protein [K02055]
- Mar181_3412: signal recognition particle-docking protein FtsY [K03110]
- Mar181_3542: Membrane protein oxaA [K03217]
- Mar181_1654: two-component system, response regulator, stage 0 sporulation protein A [K07699]
- Mar181_3489: oligopeptide/dipeptide ABC transporter, ATPase subunit [K10823]
- Mar181_3399: autoinducer 2-binding periplasmic protein LuxP [K10910]
- Mar181_3485: ABC-type transporter, periplasmic subunit [K15580]
- Mar181_3486: ABC-type transporter, integral membrane subunit [K15581]
- Mar181_3487: ABC-type transporter, integral membrane subunit [K15582]
- Mar181_3488: oligopeptide/dipeptide ABC transporter, ATPase subunit [K15583]
- Mar181_2397: outer membrane efflux protein [K18139]
- Mar181_2035: outer membrane adhesin like proteiin [K20276]
